Organism: Homo sapiens
Modification: phosphorylation
Evidence: text mining, prediction, high-throughput screens or automatic expansion of pathway diagrams; not curated as such by hand; the effect may be indirect

Proteins and sites reported downstream:
1. MAPK1: Thr185 [NCI-PID; PMID 15210957, 16452216, 17363898]; Tyr187 [NCI-PID; PMID 15210957, 16452216, 17363898]
2. MAPK3: Thr202 [NCI-PID; PMID 15210957, 16452216, 17363898]; Tyr204 [NCI-PID; PMID 15210957, 16452216, 17363898]

Upstream protein: ARF6
Protein name: ADP-ribosylation factor 6